Organism: Bifidobacterium actinocoloniiforme DSM 22766. Proteins placed by automatic annotation (unreviewed entries).

Sub-pathway: dUMP from dCTP
Step 1 of 1: dCTP deaminase (dUMP-forming) (EC 3.5.4.30). Genes: dcd (BACT_1456, A0A086Z2J9)
  dCTP + 2 H2O = dUMP + NH4(+) + diphosphate [RHEA:19205]

Sub-pathway: dUMP from dCTP (dUTP route)
Step 2 of 2: dUTP diphosphatase (EC 3.6.1.23). Genes: dut (BACT_0826, A0A086Z0S4)
  dUTP + H2O = dUMP + diphosphate + H(+) [RHEA:10248]

Pathway: dUMP biosynthesis (pyrimidine metabolism) in Bifidobacterium actinocoloniiforme DSM 22766.
